Fatty acid beta-oxidation in Algoriphagus alkaliphilus

Class: Lipid metabolism. Proteins placed by automatic annotation (unreviewed entries).

Member: 3-hydroxyacyl-CoA dehydrogenase (EC 1.1.1.35). Genes: SAMN03080617_00241 (A0A1G5V073)
  a (3S)-3-hydroxyacyl-CoA + NAD(+) = a 3-oxoacyl-CoA + NADH + H(+) [RHEA:22432]
